Streptomyces galilaeus ATCC 14969

Carbohydrate-active enzymes of this genome, by CAZy family (locus or protein name [GenBank protein]).
Taxonomy ID: 33899
Lineage: cellular organisms; Bacteria; Bacillati; Actinomycetota; Actinomycetes; Kitasatosporales; Streptomycetaceae; Streptomyces
Glycoside Hydrolases (GH) in 133 proteins; GlycosylTransferases (GT) in 63 proteins; Polysaccharide Lyases (PL) in 16 proteins; Carbohydrate Esterases (CE) in 17 proteins; Auxiliary Activitys (AA) in 3 proteins; Carbohydrate-Binding Modules (CBM) in 71 proteins

GH1
  CP966_30355 [QEU69100.1]
  CP966_11635 [QEU65861.1]
  CP966_13380 [QEU66163.1]
GH2
  CP966_28765 [QEU68817.1]
  CP966_32715 [QEU69507.1]
  CP966_30600 [QEU69143.1]
GH2+CBMnc+GH2
  CP966_29600 [QEU68967.1]
GH3
  CP966_24340 [QEU68024.1]
  CP966_10840 [QEU65729.1]
  CP966_22145 [QEU67635.1]
  CP966_13105 [QEU66114.1]
GH3+CBM6
  CP966_26500 [QEU68412.1]
GH4
  CP966_30630 [QEU69149.1]
  CP966_12530 [QEU66021.1]
GH5
  CP966_32840 [QEU70510.1]
GH5+CBM2
  CP966_16165 [QEU66631.1]
  CP966_00930 [QEU63996.1]
GH6
  CP966_01530 [QEU64099.1]
GH10
  CP966_05135 [QEU64713.1]
GH10+CBM13
  CP966_03970 [QEU64514.1]
GH10+CBM2
  CP966_22155 [QEU67637.1]
GH11+CBM2
  CP966_34445 [QEU69790.1]
GH12
  CP966_26540 [QEU68418.1]
GH13
  CP966_08380 [QEU70076.1]
  CP966_03560 [QEU64445.1]
  CP966_34780 [QEU69848.1]
  CP966_25260 (TreS) [QEU68187.1]
  CP966_28480 (TreY) [QEU68765.1]
  CP966_18900 [QEU70270.1]
  CP966_25265 [QEU68188.1]
  CP966_10020 [QEU70100.1]
  CP966_34080 (TreS) [QEU69727.1]
  CP966_34085 [QEU69728.1]
  CP966_10030 [QEU65582.1]
GH13+CBM20
  CP966_00090 [QEU63853.1]
GH13+CBM41+CBM41+CBM48+GH13
  CP966_10015 (PulA) [QEU65580.1]
GH15
  CP966_07455 [QEU65123.1]
  CP966_07765 [QEU65176.1]
GH16
  CP966_33305 [QEU69605.1]
GH16+CBM13
  CP966_34750 [QEU69842.1]
GH16+CBM6
  CP966_30540 [QEU70460.1]
GH18
  CP966_21275 [QEU67485.1]
  CP966_05550 [QEU64783.1]
GH18+CBM5
  CP966_05625 [QEU64797.1]
GH20
  CP966_14030 [QEU66270.1]
  CP966_22670 [QEU67727.1]
GH23
  CP966_17095 [QEU70236.1]
GH25
  CP966_33315 [QEU69607.1]
  CP966_25460 [QEU68223.1]
GH26
  CP966_21430 [QEU70321.1]
GH30
  CP966_13615 [QEU66201.1]
GH30+CBM13
  CP966_33400 [QEU69621.1]
GH31
  CP966_05285 [QEU70027.1]
  CP966_26545 [QEU68419.1]
  CP966_14120 [QEU66284.1]
GH32
  CP966_32300 [QEU69432.1]
GH35
  CP966_24690 [QEU68082.1]
GH36
  CP966_34875 [QEU69865.1]
  CP966_34455 [QEU69792.1]
GH38
  CP966_30635 [QEU69150.1]
GH39
  CP966_27985 [QEU68676.1]
GH39+CBM35+CBM35+CBM35
  CP966_34900 [QEU69870.1]
  CP966_00860 [QEU63984.1]
GH42
  CP966_26530 [QEU68416.1]
  CP966_27995 [QEU68677.1]
  CP966_02230 [QEU64217.1]
  CP966_01995 [QEU64177.1]
  CP966_33405 [QEU69622.1]
GH43
  CP966_10950 [QEU70113.1]
  CP966_00315 [QEU63887.1]
  CP966_11005 [QEU70114.1]
GH43+CBM13
  CP966_28695 [QEU68805.1]
  CP966_10945 [QEU65749.1]
GH43+CBM42
  CP966_32115 [QEU69396.1]
  CP966_28925 [QEU68847.1]
GH43+CBM91
  CP966_08100 [QEU65236.1]
  CP966_02290 [QEU64227.1]
GH43+GH43
  CP966_33300 [QEU69604.1]
GH46
  CP966_34370 [QEU69777.1]
GH51
  CP966_11000 [QEU65757.1]
  CP966_06310 [QEU64920.1]
  CP966_15660 [QEU66552.1]
GH63
  CP966_00835 [QEU63979.1]
GH64
  CP966_34235 [QEU69753.1]
GH65
  CP966_33020 [QEU69562.1]
GH67
  CP966_28000 [QEU68678.1]
GH74
  CP966_26525 [QEU68415.1]
GH74+CBM2
  CP966_30050 [QEU69047.1]
GH75
  CP966_01785 [QEU64139.1]
GH77
  CP966_12460 (MalQ) [QEU66007.1]
GH93
  CP966_02235 [QEU64218.1]
GH95
  CP966_26535 [QEU68417.1]
GH114
  CP966_09735 [QEU65527.1]
GH146+CBMnc
  CP966_02295 [QEU64228.1]
GH154
  CP966_28710 [QEU68808.1]
GH171
  CP966_06995 [QEU65038.1]
GH176
  CP966_11455 [QEU65829.1]
GH178
  CP966_10450 [QEU65656.1]
GH184
  CP966_23845 [QEU67934.1]
GHnc
  CP966_19010 [QEU70277.1]
  CP966_24045 [QEU67972.1]
  CP966_21455 [QEU67516.1]
  CP966_10515 [QEU65669.1]
  CP966_08775 [QEU65351.1]
  CP966_34505 [QEU69801.1]
  CP966_23515 [QEU67874.1]
  CP966_12865 [QEU66074.1]
  CP966_07625 [QEU65151.1]
  CP966_03565 [QEU64446.1]
GHnc+CBM50
  CP966_31860 [QEU69350.1]
  CP966_14810 [QEU66401.1]
  CP966_14815 [QEU66402.1]
  CP966_07355 [QEU65103.1]
GT1
  CP966_31480 [QEU69290.1]
  CP966_32855 [QEU69532.1]
  CP966_28995 [QEU68857.1]
  CP966_28515 (MgT) [QEU70426.1]
  CP966_29050 [QEU68867.1]
GT2
  CP966_11960 [QEU65917.1]
  CP966_19715 [QEU67218.1]
  CP966_14505 [QEU66348.1]
  CP966_12070 [QEU65936.1]
  CP966_03005 [QEU64349.1]
  CP966_17670 [QEU70249.1]
  CP966_14210 [QEU66301.1]
  CP966_34715 [QEU69836.1]
  CP966_05520 [QEU64778.1]
  CP966_14205 [QEU66300.1]
  CP966_07185 [QEU65075.1]
  CP966_23205 [QEU70356.1]
  CP966_21440 [QEU67513.1]
  CP966_12030 [QEU65929.1]
  CP966_22750 [QEU67741.1]
  CP966_23200 [QEU67820.1]
  CP966_14200 [QEU66299.1]
GT4
  CP966_07465 [QEU65125.1]
  CP966_24030 [QEU67969.1]
  CP966_05460 [QEU64766.1]
  CP966_05970 [QEU64863.1]
  CP966_31875 (GlgA) [QEU69352.1]
  CP966_12035 [QEU70135.1]
  CP966_10460 [QEU65658.1]
  CP966_05465 [QEU64767.1]
  CP966_12825 [QEU66066.1]
  CP966_16735 (MshA) [QEU66726.1]
  CP966_12850 [QEU66071.1]
  CP966_30420 [QEU69113.1]
  CP966_09515 [QEU65489.1]
GT4+GTnc
  CP966_12040 [QEU65930.1]
GT20
  CP966_16410 [QEU66672.1]
GT28
  CP966_09255 (MurG) [QEU65438.1]
GT35
  CP966_25280 [QEU68191.1]
GT39
  CP966_15090 [QEU66452.1]
GT51
  CP966_18175 [QEU70260.1]
  CP966_02375 [QEU64240.1]
  CP966_23565 [QEU67883.1]
  CP966_19905 [QEU67249.1]
  CP966_13785 [QEU66227.1]
  CP966_10680 [QEU70109.1]
GT81
  CP966_16405 [QEU66671.1]
GT87
  CP966_01925 [QEU64164.1]
  CP966_10540 [QEU65674.1]
GT119
  CP966_09260 (FtsW) [QEU65439.1]
  CP966_12090 (RodA) [QEU65940.1]
  CP966_18430 [QEU67005.1]
  CP966_24630 [QEU68073.1]
GT121
  CP966_12835 [QEU66068.1]
GTnc
  CP966_07190 [QEU70055.1]
  CP966_22740 [QEU67739.1]
  CP966_21820 [QEU67577.1]
  CP966_31090 [QEU69225.1]
  CP966_14440 [QEU66336.1]
  CP966_07335 [QEU65099.1]
PL1
  CP966_18755 [QEU67060.1]
  CP966_08080 [QEU65232.1]
  CP966_08115 [QEU65238.1]
PL1+CE8
  CP966_08095 [QEU65235.1]
  CP966_16950 [QEU66765.1]
PL3
  CP966_03405 [QEU64420.1]
  CP966_08045 [QEU65225.1]
PL4
  CP966_28700 [QEU68806.1]
  CP966_08050 [QEU65226.1]
PL9
  CP966_35080 [QEU69901.1]
  CP966_08060 [QEU65228.1]
  CP966_08055 [QEU65227.1]
PL11
  CP966_30045 [QEU69046.1]
PL26
  CP966_06040 [QEU64876.1]
PL42
  CP966_32485 [QEU69464.1]
CE1+CBM2
  CP966_03400 [QEU69984.1]
CE4
  CP966_31975 [QEU69372.1]
CE4+CBM2
  CP966_34450 [QEU69791.1]
CE4+GT2
  CP966_14095 [QEU70176.1]
  CP966_21285 [QEU67487.1]
CE7
  CP966_27965 [QEU68673.1]
  CP966_01870 [QEU64154.1]
CE8
  CP966_08070 [QEU65230.1]
  CP966_08075 [QEU65231.1]
CE9
  CP966_16435 (NagA) [QEU66676.1]
CE12
  CP966_08085 [QEU65233.1]
  CP966_28705 [QEU68807.1]
CE14
  CP966_23805 (MshB) [QEU67926.1]
  CP966_23170 (McA) [QEU67814.1]
AA10
  CP966_13540 [QEU66189.1]
  CP966_07240 [QEU65081.1]
AA10+CBM2
  CP966_27950 [QEU70418.1]
CBM2
  CP966_28785 [QEU68821.1]
CBM2+GH18
  CP966_13385 [QEU66164.1]
  CP966_24940 [QEU68127.1]
CBM2+GH48
  CP966_30055 [QEU69048.1]
CBM2+GH6
  CP966_30065 [QEU69049.1]
CBM4+GH9
  CP966_32720 [QEU69508.1]
CBM6
  CP966_30170 [QEU69070.1]
CBM12
  CP966_34465 [QEU69794.1]
CBM12+GH19
  CP966_01055 [QEU64017.1]
CBM13
  CP966_00305 [QEU63885.1]
  CP966_33725 [QEU69672.1]
  CP966_33720 [QEU69671.1]
CBM13+CEnc
  CP966_03965 [QEU64513.1]
CBM13+GH62
  CP966_03975 [QEU64515.1]
CBM13+GH74
  CP966_00530 [QEU63926.1]
CBM16+GH18
  CP966_23385 [QEU67851.1]
CBM25+CBM25+GH13
  CP966_00085 [QEU63852.1]
CBM32
  CP966_02170 [QEU69961.1]
CBM32+CBM32+GH55
  CP966_33365 [QEU69615.1]
CBM32+CBM32+GH87
  CP966_34755 [QEU69843.1]
CBM35
  CP966_00335 [QEU63891.1]
  CP966_16445 [QEU66678.1]
CBM35+PL9
  CP966_29645 [QEU68973.1]
CBM38+CBM38+GH32
  CP966_32325 [QEU69437.1]
CBM42
  CP966_08250 [QEU65263.1]
CBM48+GH13
  CP966_34100 (GlgX) [QEU69731.1]
  CP966_28455 (TreZ) [QEU68760.1]
  CP966_28485 (GlgX) [QEU68766.1]
  CP966_25250 (GlgB) [QEU68185.1]
  CP966_25415 (GlgX) [QEU68214.1]
  CP966_34070 (GlgB) [QEU69725.1]
CBM50
  CP966_19080 [QEU67109.1]
  CP966_31170 [QEU69240.1]
CBM61+GH53
  CP966_01990 [QEU64176.1]
CBM63
  CP966_34790 [QEU69849.1]
CBMnc
  CP966_32700 [QEU69504.1]
  CP966_19130 [QEU67117.1]
  CP966_14620 [QEU66369.1]
  CP966_32735 [QEU69511.1]
  CP966_04835 [QEU64664.1]